iIN800 (YeastsModels): Histidine metabolism
Organism: Saccharomyces cerevisiae S288C
9 reactions and 7 genes.

1. ATP phosphoribosyltransferase (HIS1), EC 2.4.2.17
   5-phospho-alpha-D-ribose 1-diphosphate_C5H13O14P3 + ATP_C10H16N5O13P3 → 1-(5-phospho-D-ribosyl)-ATP_C15H25N5O20P4 + diphosphate_H4O7P2  (cytosol)
   Genes: HIS1 [YER055C]

2. Phosphoribosyl-ATP pyrophosphohydrolase (HIS4_1), EC 3.6.1.31
   1-(5-phospho-D-ribosyl)-ATP_C15H25N5O20P4 → phosphoribosyl-AMP_C15H23N5O14P2 + diphosphate_H4O7P2  (cytosol)
   Genes: HIS4 [YCL030C]

3. Phosphoribosyl-AMP cyclohydrolase (HIS4_2), EC 3.5.4.19
   phosphoribosyl-AMP_C15H23N5O14P2 → 1-(5-phospho-D-ribosyl)-5-[(5-phospho-D-ribosylamino)methylideneamino]imidazole-4-carboxamide_C15H25N5O15P2  (cytosol)
   Genes: HIS4 [YCL030C]

4. 1-(5-phosphoribosyl)-5-[(5-phosphoribosylamino)methylideneamino] imidazole-4-carboxamide isomerase (HIS6), EC 5.3.1.16
   1-(5-phospho-D-ribosyl)-5-[(5-phospho-D-ribosylamino)methylideneamino]imidazole-4-carboxamide_C15H25N5O15P2 → 5-[(5-phospho-1-deoxy-D-ribulos-1-ylamino)methylideneamino]-1-(5-phospho-D-ribosyl)imidazole-4-carboxamide_C15H25N5O15P2  (cytosol)
   Genes: HIS6 [YIL020C]

5. Imidazole glycerol phosphate synthase hisHF (HIS7), EC 2.4.2.-
   5-[(5-phospho-1-deoxy-D-ribulos-1-ylamino)methylideneamino]-1-(5-phospho-D-ribosyl)imidazole-4-carboxamide_C15H25N5O15P2 + L-glutamine_C5H10N2O3 → 5-amino-1-(5-phospho-D-ribosyl)imidazole-4-carboxamide_C9H15N4O8P + D-erythro-1-(imidazol-4-yl)glycerol 3-phosphate_C6H11N2O6P + L-glutamate_C5H9NO4  (cytosol)
   Genes: HIS7 [YBR248C]

6. Imidazoleglycerol-phosphate dehydratase (HIS3), EC 4.2.1.19
   D-erythro-1-(imidazol-4-yl)glycerol 3-phosphate_C6H11N2O6P → 3-(imidazol-4-yl)-2-oxopropyl phosphate_C6H9N2O5P  (cytosol)
   Genes: HIS3 [YOR202W]

7. Histidinol-phosphate aminotransferase (HIS5), EC 2.6.1.9
   3-(imidazol-4-yl)-2-oxopropyl phosphate_C6H9N2O5P + L-glutamate_C5H9NO4 → 2-oxoglutarate_C5H6O5 + L-histidinol phosphate_C6H12N3O4P  (cytosol)
   Genes: HIS5 [YIL116W]

8. Histidinol-phosphatase (HIS2), EC 3.1.3.15
   L-histidinol phosphate_C6H12N3O4P → L-histidinol_C6H11N3O + phosphate_H3O4P  (cytosol)
   Genes: HIS2 [YFR025C]

9. Histidinol dehydrogenase (HIS4_3), EC 1.1.1.23
   L-histidinol_C6H11N3O + 2 NAD(+)_C21H27N7O14P2 → L-histidine_C6H9N3O2 + 2 NADH_C21H29N7O14P2  (cytosol)
   Genes: HIS4 [YCL030C]

Genes: HIS1, HIS2, HIS3, HIS4, HIS5, HIS6, HIS7